A KEGG organism pathway
Organism: Dendrobium catenatum (Eukaryotes > Plants > Monocots > Orchid family)
Genes are placed on KEGG's reference pathway by orthology. The organism may not use every step.

## Reaction sequence 1
1. Naringenin => Dihydrokaempferol. Naringenin + 2-Oxoglutarate + Oxygen <=> Dihydrokaempferol + Succinate + CO2 (R02444, EC 1.14.11.9). Catalysed by naringenin 3-dioxygenase: 110097388, 110106800.
2. Dihydrokaempferol => cis-3,4-Leucopelargonidin. cis-3,4-Leucopelargonidin + NADP+ <=> Dihydrokaempferol + NADPH + H+ (R03123, EC 1.1.1.219). Catalysed by bifunctional dihydroflavonol 4-reductase/flavanone 4-reductase: 110101655.
3. cis-3,4-Leucopelargonidin => Pelargonidin. cis-3,4-Leucopelargonidin + 2-Oxoglutarate + Oxygen <=> Pelargonidin + Succinate + CO2 + 2 H2O (R04276, EC 1.14.20.4). Catalysed by anthocyanidin synthase: 110103723.

## Reaction sequence 2
1. p-Coumaroyl-CoA => Isoliquiritigenin. p-Coumaroyl-CoA + 3 Malonyl-CoA + NADPH + H+ <=> Isoliquiritigenin + 4 CoA + 3 CO2 + NADP+ + H2O (R06568, EC 2.3.1.170). Catalysed by chalcone synthase: 110113809, 110105072, 110105073, 110115249, 110115253, 110107833, 110105791, 110093469.
2. Isoliquiritigenin <=> Liquiritigenin (R06556, EC 5.5.1.6). Catalysed by chalcone isomerase: 110101536, 110108986, 110099164.

## Further reactions
* Naringenin => Eriodictyol. Naringenin + [Reduced NADPH---hemoprotein reductase] + Oxygen <=> Eriodictyol + [Oxidized NADPH---hemoprotein reductase] + H2O (R02442, EC 1.14.14.81, 1.14.14.82). Catalysed by flavonoid 3'-monooxygenase: 110095936, 110113263, 110113268, 110115941, 110096779, 110096781; flavonoid 3',5'-hydroxylase: 110103762.
* Luteolin => Tricetin. Luteolin + [Reduced NADPH---hemoprotein reductase] + Oxygen <=> Tricetin + [Oxidized NADPH---hemoprotein reductase] + H2O (R10260, EC 1.14.14.81). Catalysed by flavonoid 3',5'-hydroxylase: 110103762.
* Eriodictyol => Taxifolin. Eriodictyol + 2-Oxoglutarate + Oxygen <=> Taxifolin + Succinate + CO2 (R03640, EC 1.14.11.9). Catalysed by naringenin 3-dioxygenase: 110097388, 110106800.
* Quercetin => Myricetin. Quercetin + [Reduced NADPH---hemoprotein reductase] + Oxygen <=> Myricetin + [Oxidized NADPH---hemoprotein reductase] + H2O (R10258, EC 1.14.14.81). Catalysed by flavonoid 3',5'-hydroxylase: 110103762.
* Taxifolin => Leucocyanidin. Leucocyanidin + NADP+ <=> Taxifolin + NADPH + H+ (R03636, EC 1.1.1.219). Catalysed by bifunctional dihydroflavonol 4-reductase/flavanone 4-reductase: 110101655.
* Leucocyanidin => Cyanidin. Cyanidin + Succinate + CO2 + 2 H2O <=> Leucocyanidin + 2-Oxoglutarate + Oxygen + H+ (R05036, EC 1.14.20.4). Catalysed by anthocyanidin synthase: 110103723.
* Leucocyanidin => Taxifolin. Leucocyanidin + 2-Oxoglutarate + Oxygen <=> Taxifolin + Succinate + CO2 + H2O (R05723, EC 1.14.20.4). Catalysed by anthocyanidin synthase: 110103723.
* Taxifolin => Dihydromyricetin. Taxifolin + [Reduced NADPH---hemoprotein reductase] + Oxygen <=> Dihydromyricetin + [Oxidized NADPH---hemoprotein reductase] + H2O (R03639, EC 1.14.14.81). Catalysed by flavonoid 3',5'-hydroxylase: 110103762.
* Dihydromyricetin => Leucodelphinidin. Leucodelphinidin + NADP+ <=> Dihydromyricetin + NADPH + H+ (R05038, EC 1.1.1.219). Catalysed by bifunctional dihydroflavonol 4-reductase/flavanone 4-reductase: 110101655.
* Leucodelphinidin => Delphinidin. Delphinidin + Succinate + CO2 + 2 H2O <=> Leucodelphinidin + 2-Oxoglutarate + Oxygen + H+ (R05037, EC 1.14.20.4). Catalysed by anthocyanidin synthase: 110103723.
* Eriodictyol => Luteoforol. Luteoforol + NADP+ <=> Eriodictyol + NADPH + H+ (R04901, EC 1.1.1.234). Catalysed by bifunctional dihydroflavonol 4-reductase/flavanone 4-reductase: 110101655.
* Eriodictyol => Pentahydroxyflavanone. Eriodictyol + [Reduced NADPH---hemoprotein reductase] + Oxygen <=> Pentahydroxyflavanone + [Oxidized NADPH---hemoprotein reductase] + H2O (R04902, EC 1.14.14.81). Catalysed by flavonoid 3',5'-hydroxylase: 110103762.
* Pentahydroxyflavanone => Dihydromyricetin. Pentahydroxyflavanone + 2-Oxoglutarate + Oxygen <=> Dihydromyricetin + Succinate + CO2 (R05039, EC 1.14.11.9). Catalysed by naringenin 3-dioxygenase: 110097388, 110106800.
* Apigenin => Luteolin. Apigenin + [Reduced NADPH---hemoprotein reductase] + Oxygen <=> Luteolin + [Oxidized NADPH---hemoprotein reductase] + H2O (R06537, EC 1.14.14.81, 1.14.14.82). Catalysed by flavonoid 3'-monooxygenase: 110095936, 110113263, 110113268, 110115941, 110096779, 110096781; flavonoid 3',5'-hydroxylase: 110103762.
* Naringenin => Apiforol. Naringenin + NADPH + H+ <=> Apiforol + NADP+ (R06610, EC 1.1.1.234). Catalysed by bifunctional dihydroflavonol 4-reductase/flavanone 4-reductase: 110101655.
* Dihydrokaempferol => Taxifolin. Dihydrokaempferol + [Reduced NADPH---hemoprotein reductase] + Oxygen <=> Taxifolin + [Oxidized NADPH---hemoprotein reductase] + H2O (R03124, EC 1.14.14.81, 1.14.14.82). Catalysed by flavonoid 3'-monooxygenase: 110095936, 110113263, 110113268, 110115941, 110096779, 110096781; flavonoid 3',5'-hydroxylase: 110103762.
* Kaempferol => Quercetin. Kaempferol + [Reduced NADPH---hemoprotein reductase] + Oxygen <=> Quercetin + [Oxidized NADPH---hemoprotein reductase] + H2O (R06538, EC 1.14.14.81, 1.14.14.82). Catalysed by flavonoid 3'-monooxygenase: 110095936, 110113263, 110113268, 110115941, 110096779, 110096781; flavonoid 3',5'-hydroxylase: 110103762.
* cis-3,4-Leucopelargonidin => Dihydrokaempferol. cis-3,4-Leucopelargonidin + 2-Oxoglutarate + Oxygen <=> Dihydrokaempferol + Succinate + CO2 + H2O (R06540, EC 1.14.20.4). Catalysed by anthocyanidin synthase: 110103723.
* p-Coumaroyl-CoA => Naringenin chalcone. p-Coumaroyl-CoA + 3 Malonyl-CoA <=> Naringenin chalcone + 4 CoA + 3 CO2 (R01613, EC 2.3.1.74). Catalysed by chalcone synthase: 110113809, 110105072, 110105073, 110115249, 110115253, 110107833, 110105791, 110093469.
* Naringenin chalcone => Naringenin. Naringenin <=> Naringenin chalcone (R02446, EC 5.5.1.6). Catalysed by chalcone isomerase: 110101536, 110108986, 110099164.
* p-Coumaroyl-CoA => 4-Coumaroylshikimate. p-Coumaroyl-CoA + Shikimate <=> CoA + 4-Coumaroylshikimate (R02416, EC 2.3.1.133). Catalysed by shikimate O-hydroxycinnamoyltransferase: 110114390, 110093394, 110093422, 110093424, 110107310, 110113109, 110113968, 110092996.
* 4-Coumaroylshikimate => 5-O-Caffeoylshikimic acid. 4-Coumaroylshikimate + [Reduced NADPH---hemoprotein reductase] + Oxygen <=> 5-O-Caffeoylshikimic acid + [Oxidized NADPH---hemoprotein reductase] + H2O (R06582, EC 1.14.14.96). Catalysed by 5-O-(4-coumaroyl)-D-quinate 3'-monooxygenase: 110101632.
* 5-O-Caffeoylshikimic acid => Caffeoyl-CoA. 5-O-Caffeoylshikimic acid + CoA <=> Caffeoyl-CoA + Shikimate (R07433, EC 2.3.1.133). Catalysed by shikimate O-hydroxycinnamoyltransferase: 110114390, 110093394, 110093422, 110093424, 110107310, 110113109, 110113968, 110092996.
* Caffeoyl-CoA => Feruloyl-CoA. S-Adenosyl-L-methionine + Caffeoyl-CoA <=> S-Adenosyl-L-homocysteine + Feruloyl-CoA (R01942, EC 2.1.1.104). Catalysed by caffeoyl-CoA O-methyltransferase: 110113335, 110114871, 110092466, 110092467, 110092517, 110105160, 110092470.
* Feruloyl-CoA => Homoeriodictyol chalcone. Feruloyl-CoA + 3 Malonyl-CoA <=> Homoeriodictyol chalcone + 4 CoA + 3 CO2 (R07989, EC 2.3.1.74). Catalysed by chalcone synthase: 110113809, 110105072, 110105073, 110115249, 110115253, 110107833, 110105791, 110093469.
* Caffeoyl-CoA => Eriodictyol chalcone. Caffeoyl-CoA + 3 Malonyl-CoA <=> Eriodictyol chalcone + 4 CoA + 3 CO2 (R07988, EC 2.3.1.74). Catalysed by chalcone synthase: 110113809, 110105072, 110105073, 110115249, 110115253, 110107833, 110105791, 110093469.
* p-Coumaroyl-CoA => p-Coumaroyl quinic acid. p-Coumaroyl-CoA + Quinate <=> CoA + p-Coumaroyl quinic acid (R07432, EC 2.3.1.133). Catalysed by shikimate O-hydroxycinnamoyltransferase: 110114390, 110093394, 110093422, 110093424, 110107310, 110113109, 110113968, 110092996.
* p-Coumaroyl quinic acid => Chlorogenate. p-Coumaroyl quinic acid + [Reduced NADPH---hemoprotein reductase] + Oxygen <=> Chlorogenate + [Oxidized NADPH---hemoprotein reductase] + H2O (R04342, EC 1.14.14.96). Catalysed by 5-O-(4-coumaroyl)-D-quinate 3'-monooxygenase: 110101632.
* Chlorogenate => Caffeoyl-CoA. Caffeoyl-CoA + Quinate <=> CoA + Chlorogenate (R01945, EC 2.3.1.133). Catalysed by shikimate O-hydroxycinnamoyltransferase: 110114390, 110093394, 110093422, 110093424, 110107310, 110113109, 110113968, 110092996.
* Dihydro-4-coumaroyl-CoA => Phloretin. Dihydro-4-coumaroyl-CoA + 3 Malonyl-CoA <=> Phloretin + 4 CoA + 3 CO2 (R12117, EC 2.3.1.74). Catalysed by chalcone synthase: 110113809, 110105072, 110105073, 110115249, 110115253, 110107833, 110105791, 110093469.
* Butein <=> Butin (R07995, EC 5.5.1.6). Catalysed by chalcone isomerase: 110101536, 110108986, 110099164.
* Butin => Fustin. Butin + 2-Oxoglutarate + Oxygen <=> Fustin + Succinate + CO2 (R07997, EC 1.14.11.9). Catalysed by naringenin 3-dioxygenase: 110097388, 110106800.
* Fustin => Fisetinidol-4beta-ol. Fisetinidol-4beta-ol + NADP+ <=> Fustin + NADPH + H+ (R07999, EC 1.1.1.219). Catalysed by bifunctional dihydroflavonol 4-reductase/flavanone 4-reductase: 110101655.
* Liquiritigenin => Garbanzol. Liquiritigenin + 2-Oxoglutarate + Oxygen <=> Garbanzol + Succinate + CO2 (R07996, EC 1.14.11.9). Catalysed by naringenin 3-dioxygenase: 110097388, 110106800.
* Garbanzol => 5-Deoxyleucopelargonidin. 5-Deoxyleucopelargonidin + NADP+ <=> Garbanzol + NADPH + H+ (R07998, EC 1.1.1.219). Catalysed by bifunctional dihydroflavonol 4-reductase/flavanone 4-reductase: 110101655.
* Garbanzol => Fustin. Garbanzol + [Reduced NADPH---hemoprotein reductase] + Oxygen <=> Fustin + [Oxidized NADPH---hemoprotein reductase] + H2O (R08032, EC 1.14.14.82). Catalysed by flavonoid 3'-monooxygenase: 110095936, 110113263, 110113268, 110115941, 110096779, 110096781.
* Liquiritigenin => Butin. Liquiritigenin + [Reduced NADPH---hemoprotein reductase] + Oxygen <=> Butin + [Oxidized NADPH---hemoprotein reductase] + H2O (R08002, EC 1.14.14.82). Catalysed by flavonoid 3'-monooxygenase: 110095936, 110113263, 110113268, 110115941, 110096779, 110096781.
* Cinnamoyl-CoA => Pinocembrin chalcone. Cinnamoyl-CoA + 3 Malonyl-CoA <=> Pinocembrin chalcone + 4 CoA + 3 CO2 (R07987, EC 2.3.1.74). Catalysed by chalcone synthase: 110113809, 110105072, 110105073, 110115249, 110115253, 110107833, 110105791, 110093469.
* Pinocembrin chalcone <=> Pinocembrin (R07990, EC 5.5.1.6). Catalysed by chalcone isomerase: 110101536, 110108986, 110099164.
* Pinocembrin => Pinobanksin. Pinocembrin + 2-Oxoglutarate + Oxygen <=> Pinobanksin + Succinate + CO2 (R07993, EC 1.14.11.9). Catalysed by naringenin 3-dioxygenase: 110097388, 110106800.
* Cinnamoyl-CoA => p-Coumaroyl-CoA. Cinnamoyl-CoA + [Reduced NADPH---hemoprotein reductase] + Oxygen <=> p-Coumaroyl-CoA + [Oxidized NADPH---hemoprotein reductase] + H2O (R08815, EC 1.14.14.91). Catalysed by trans-cinnamate 4-monooxygenase: 110101902, 110113575.

The pathway described above: Flavonoid biosynthesis - Dendrobium catenatum
KEGG pathway dct00941
Class: Metabolism > Biosynthesis of other secondary metabolites

## Modules complete in this genome
* Flavanone biosynthesis, phenylalanine => naringenin (M00137)
* Flavonoid biosynthesis, naringenin => pelargonidin (M00138)
